One subsystem of EMBL GEMs Mucinivorans hirudinis, a genome-scale metabolic model of Mucinivorans hirudinis: 15 reactions and 10 genes.
The model file names no subsystems; reactions are grouped by the subsystem or pathway that their identifiers have in BiGG, VMH, KEGG or MetaCyc, so a group may be only a fragment of its pathway.

- D-Arabinose 5-phosphate + H2O + Phosphoenolpyruvate → 3-Deoxy-D-manno-octulosonate 8-phosphate + Phosphate in the cytosol. 3-deoxy -D-manno-octulosonic -acid 8-phosphate synthase (EC 2.5.1.55), encoded by WP_038653956.1.
- H2O + 3-Deoxy-D-manno-octulosonate 8-phosphate → 3-Deoxy-D-manno-2-octulosonate + Phosphate in the cytosol. 3-deoxy-manno-octulosonate-8-phosphatase (EC 3.1.3.45), encoded by WP_038656865.1.
- CTP + 3-Deoxy-D-manno-2-octulosonate → CMP-3-deoxy-D-manno-octulosonate + Diphosphate in the cytosol. 3-deoxy-manno-octulosonate cytidylyltransferase (EC 2.7.7.38), encoded by WP_038654405.1.
- CMP-3-deoxy-D-manno-octulosonate + 2,3,2'3'-Tetrakis(beta-hydroxymyristoyl)-D-glucosaminyl-1,6-beta-D-glucosamine 1,4'-bisphosphate → CMP + H+ + KDO-lipid IV(A) in the cytosol. 3-deoxy-D-manno-octulosonic acid transferase (EC 2.4.99.12), encoded by WP_038654259.1.
- CMP-3-deoxy-D-manno-octulosonate + KDO-lipid IV(A) → CMP + H+ + KDO(2)-lipid IV(A) in the cytosol. 3-deoxy-D-manno-octulosonic acid transferase (EC 2.4.99.13), encoded by WP_038654259.1.
- Undecaprenyl phosphate + UDPgalactose → UMP + Undecaprenyl-diphosphate-galactose in the cytosol. Galactosyltransferase LPS O antigen biosynthesis, no gene assigned.
- DTDP-L-rhamnose + Undecaprenyl-diphosphate-galactose → DTDP + H+ + Undecaprenyl-diphosphate-galactose-rhamnose in the cytosol. Rhamnosyl transferase LPS O antigen biosynthesis, no gene assigned.
- GDP-D-mannose + Undecaprenyl-diphosphate-galactose-rhamnose → GDP + H+ + Undecaprenyl-diphosphate-galactose-rhamnose-mannose in the cytosol. Mannosyl transferase LPS O antigen biosynthesis, no gene assigned.
- Undecaprenyl-diphosphate-galactose-rhamnose-mannose + CDP-abequose → CDP + H+ + Undecaprenyl diphosphate galactose-rhamnose-mannose-abequose in the cytosol. Abequosyl transferase LPS O antigen biosynthesis, no gene assigned.
- (R)-3-Hydroxytetradecanoyl-[acyl-carrier protein] + UDP-N-acetyl-D-glucosamine ⇌ Acyl carrier protein + UDP-3-O-(3-hydroxytetradecanoyl)-N-acetylglucosamine in the cytosol. UDP-N-acetylglucosamine acyltransferase (EC 2.3.1.129), encoded by WP_038656834.1.
- H2O + UDP-3-O-(3-hydroxytetradecanoyl)-N-acetylglucosamine → Acetate + UDP-3-O-(3-hydroxytetradecanoyl)-D-glucosamine in the cytosol. UDP-3-O-acetylglucosamine deacetylase (EC 3.5.1.108), encoded by WP_038656836.1.
- (R)-3-Hydroxytetradecanoyl-[acyl-carrier protein] + UDP-3-O-(3-hydroxytetradecanoyl)-D-glucosamine → Acyl carrier protein + H+ + UDP-2,3-bis(3-hydroxytetradecanoyl)glucosamine in the cytosol. UDP-3-O-(3-hydroxymyristoyl)glucosamine acyltransferase (EC 2.3.1.191), encoded by WP_038653967.1.
- 2,3-Bis(3-hydroxytetradecanoyl)-beta-D-glucosaminyl 1-phosphate + UDP-2,3-bis(3-hydroxytetradecanoyl)glucosamine → H+ + Lipid A Disaccharide + UDP in the cytosol. Lipid A disaccaride synthase (EC 2.4.1.182), encoded by WP_038655878.1.
- ATP + Lipid A Disaccharide → ADP + H+ + 2,3,2'3'-Tetrakis(beta-hydroxymyristoyl)-D-glucosaminyl-1,6-beta-D-glucosamine 1,4'-bisphosphate in the cytosol. Tetraacyldisaccharide 4'kinase (EC 2.7.1.130), encoded by WP_038654792.1.
- H2O + UDP-2,3-bis(3-hydroxytetradecanoyl)glucosamine → 2 H+ + 2,3-Bis(3-hydroxytetradecanoyl)-beta-D-glucosaminyl 1-phosphate + UMP in the cytosol. UDP-sugar hydrolase (EC 3.6.1.54), encoded by WP_081848456.1.

Subsystem: Lipopolysaccharide Biosynthesis / Recycling